Isopentenyl diphosphate biosynthesis via DXP pathway in Neomoorella glycerini

Class: Isoprenoid biosynthesis. Proteins placed by automatic annotation (unreviewed entries).

Sub-pathway: isopentenyl diphosphate from 1-deoxy-D-xylulose 5-phosphate
Step 1 of 6: 1-deoxy-D-xylulose-5-phosphate reductoisomerase (EC 1.1.1.267). Genes: dxr (MGLY_26390, A0A6I5ZT77)
  2-C-methyl-D-erythritol 4-phosphate + NADP(+) = 1-deoxy-D-xylulose 5-phosphate + NADPH + H(+) [RHEA:13717]
Step 2 of 6: 2-C-methyl-D-erythritol 4-phosphate cytidylyltransferase (EC 2.7.7.60). Genes: ispD (MGLY_12380, A0A6I5ZQY5)
  2-C-methyl-D-erythritol 4-phosphate + CTP + H(+) = 4-CDP-2-C-methyl-D-erythritol + diphosphate [RHEA:13429]
Step 3 of 6: 4-(cytidine 5'-diphospho)-2-C-methyl-D-erythritol kinase (EC 2.7.1.148). Genes: ispE (MGLY_14210, A0A6I5ZR38)
  4-CDP-2-C-methyl-D-erythritol + ATP = 4-CDP-2-C-methyl-D-erythritol 2-phosphate + ADP + H(+) [RHEA:18437]
Step 4 of 6: 2-C-methyl-D-erythritol 2,4-cyclodiphosphate synthase (EC 4.6.1.12). Genes: ispF (MGLY_12370, A0A6I5ZPY8)
  4-CDP-2-C-methyl-D-erythritol 2-phosphate = 2-C-methyl-D-erythritol 2,4-cyclic diphosphate + CMP [RHEA:23864]
Step 5 of 6: (E)-4-hydroxy-3-methylbut-2-enyl-diphosphate synthase (flavodoxin) (EC 1.17.7.3). Genes: ispG (MGLY_26410, A0A6I5ZTI2)
  (2E)-4-hydroxy-3-methylbut-2-enyl diphosphate + oxidized [flavodoxin] + H2O + 2 H(+) = 2-C-methyl-D-erythritol 2,4-cyclic diphosphate + reduced [flavodoxin] [RHEA:43604]
Step 6 of 6: 4-hydroxy-3-methylbut-2-enyl diphosphate reductase (EC 1.17.7.4). Genes: ispH (MGLY_31300, A0A6I5ZVV2)
  isopentenyl diphosphate + 2 oxidized [2Fe-2S]-[ferredoxin] + H2O = (2E)-4-hydroxy-3-methylbut-2-enyl diphosphate + 2 reduced [2Fe-2S]-[ferredoxin] + 2 H(+) [RHEA:24488]
  dimethylallyl diphosphate + 2 oxidized [2Fe-2S]-[ferredoxin] + H2O = (2E)-4-hydroxy-3-methylbut-2-enyl diphosphate + 2 reduced [2Fe-2S]-[ferredoxin] + 2 H(+) [RHEA:24825]
